N-acetylneuraminate metabolism in Paramormyrops kingsleyae

Class: Amino-sugar metabolism. Proteins placed by automatic annotation (unreviewed entries).

Member: N-acylneuraminate cytidylyltransferase (EC 2.7.7.43). Genes: ENSPKIG00000008357.1 (A0A3B3S667)
  an N-acylneuraminate + CTP = a CMP-N-acyl-beta-neuraminate + diphosphate [RHEA:11344]
Member: CMP-N-acetylneuraminate monooxygenase (EC 1.14.18.2). Genes: ENSPKIG00000019589.1 (A0A3B3Q5T9)
  CMP-N-acetyl-beta-neuraminate + 2 Fe(II)-[cytochrome b5] + O2 + 2 H(+) = CMP-N-glycoloyl-beta-neuraminate + 2 Fe(III)-[cytochrome b5] + H2O [RHEA:16145]
